One carbon pool by folate - Neisseria animalis
KEGG pathway naq00670
Organism: Neisseria animalis (Prokaryotes > Bacteria > Betaproteobacteria > Neisseria)
The steps and any description are KEGG's general ones. This genome's genes are matched to them by orthology.
Class: Metabolism > Metabolism of cofactors and vitamins

## C1-unit interconversion, prokaryotes (module M00140, complete in this genome)
Step 1: Tetrahydrofolate <=> 5,10-Methylenetetrahydrofolate. 5,10-Methylenetetrahydrofolate + Glycine + H2O <=> Tetrahydrofolate + L-Serine (R00945, EC 2.1.2.1). Catalysed by glycine hydroxymethyltransferase: D0T90_01435.
Step 2: 5,10-Methylenetetrahydrofolate <=> 5,10-Methenyltetrahydrofolate. 5,10-Methylenetetrahydrofolate + NADP+ <=> 5,10-Methenyltetrahydrofolate + NADPH (R01220, EC 1.5.1.5). Catalysed by methylenetetrahydrofolate dehydrogenase (NADP+) / methenyltetrahydrofolate cyclohydrolase: folD (D0T90_06000).
Step 3: 5,10-Methenyltetrahydrofolate <=> 10-Formyltetrahydrofolate. 5,10-Methenyltetrahydrofolate + H2O <=> 10-Formyltetrahydrofolate + H+ (R01655, EC 3.5.4.9). Catalysed by methylenetetrahydrofolate dehydrogenase (NADP+) / methenyltetrahydrofolate cyclohydrolase: folD.
Step 4: 10-Formyltetrahydrofolate <=> Tetrahydrofolate. Tetrahydrofolate + Formate + ATP <=> ADP + Orthophosphate + 10-Formyltetrahydrofolate (R00943, EC 6.3.4.3). Catalysed by formate--tetrahydrofolate ligase: D0T90_02275.

## Further reactions
- L-Methionine => S-Adenosyl-L-methionine. Orthophosphate + Diphosphate + S-Adenosyl-L-methionine <=> ATP + L-Methionine + H2O (R00177, EC 2.5.1.6). Catalysed by S-adenosylmethionine synthetase: D0T90_07765.
- Tetrahydrofolate <=> 5,10-Methylenetetrahydrofolate. [Protein]-S8-aminomethyldihydrolipoyllysine + Tetrahydrofolate <=> Dihydrolipoylprotein + 5,10-Methylenetetrahydrofolate + Ammonia (R04125, EC 2.1.2.10). Catalysed by glycine cleavage system T protein (aminomethyltransferase): gcvT (D0T90_06665).
- 5,10-Methylenetetrahydrofolate <=> Dihydrofolate. dUMP + 5,10-Methylenetetrahydrofolate <=> Dihydrofolate + dTMP (R02101, EC 2.1.1.45). Catalysed by thymidylate synthase: D0T90_00980.
- Dihydrofolate <=> Tetrahydrofolate. Tetrahydrofolate + NAD+ <=> Dihydrofolate + NADH + H+ (R00936, EC 1.5.1.3). Catalysed by dihydrofolate reductase: D0T90_04710.
- Dihydrofolate <=> Tetrahydrofolate. Tetrahydrofolate + NADP+ <=> Dihydrofolate + NADPH + H+ (R00939, EC 1.5.1.3). Catalysed by dihydrofolate reductase: D0T90_04710.
- 5,10-Methylenetetrahydrofolate => 5-Methyltetrahydrofolate. 5-Methyltetrahydrofolate + NAD+ <=> 5,10-Methylenetetrahydrofolate + NADH + H+ (R07168, EC 1.5.1.54). Catalysed by methylenetetrahydrofolate reductase (NADH): D0T90_01495.
- 5,10-Methenyltetrahydrofolate => Folinic acid. Folinic acid <=> 5,10-Methenyltetrahydrofolate + H2O (R02300, EC 2.1.2.10). Catalysed by glycine cleavage system T protein (aminomethyltransferase): gcvT.
- Folinic acid => 5,10-Methenyltetrahydrofolate. ATP + Folinic acid + H+ <=> ADP + Orthophosphate + 5,10-Methenyltetrahydrofolate (R02301, EC 6.3.3.2). Catalysed by 5-formyltetrahydrofolate cyclo-ligase: D0T90_04035.
- 5,10-Methenyltetrahydrofolate => Tetrahydrofolate. 5'-Phosphoribosylglycinamide + 5,10-Methenyltetrahydrofolate + H2O <=> 5'-Phosphoribosyl-N-formylglycinamide + Tetrahydrofolate (R04326, EC 2.1.2.2). Catalysed by phosphoribosylglycinamide formyltransferase 1: D0T90_01715.
- 10-Formyltetrahydrofolate <=> Tetrahydrofolate. 10-Formyltetrahydrofolate + 5'-Phosphoribosylglycinamide <=> Tetrahydrofolate + 5'-Phosphoribosyl-N-formylglycinamide (R04325, EC 2.1.2.2). Catalysed by phosphoribosylglycinamide formyltransferase 1: D0T90_01715.
- 10-Formyltetrahydrofolate <=> Tetrahydrofolate. 10-Formyltetrahydrofolate + 1-(5'-Phosphoribosyl)-5-amino-4-imidazolecarboxamide <=> Tetrahydrofolate + 1-(5'-Phosphoribosyl)-5-formamido-4-imidazolecarboxamide (R04560, EC 2.1.2.3). Catalysed by phosphoribosylaminoimidazolecarboxamide formyltransferase / IMP cyclohydrolase: purH (D0T90_02370).
- Folate => Tetrahydrofolate. Tetrahydrofolate + 2 NAD+ <=> Folate + 2 NADH + 2 H+ (R00937, EC 1.5.1.3). Catalysed by dihydrofolate reductase: D0T90_04710.
- Folate => Tetrahydrofolate. Tetrahydrofolate + 2 NADP+ <=> Folate + 2 NADPH + 2 H+ (R00940, EC 1.5.1.3). Catalysed by dihydrofolate reductase: D0T90_04710.
- Folate <=> Dihydrofolate. Dihydrofolate + NAD+ <=> Folate + NADH + H+ (R02235, EC 1.5.1.3). Catalysed by dihydrofolate reductase: D0T90_04710.
- Folate <=> Dihydrofolate. Dihydrofolate + NADP+ <=> Folate + NADPH + H+ (R02236, EC 1.5.1.3). Catalysed by dihydrofolate reductase: D0T90_04710.

## Other genes on the map
- gcvP (D0T90_06690): glycine dehydrogenase (aminomethyl-transferring) [K00281; EC 1.4.4.2]
- lpdA (D0T90_02215): dihydrolipoyl dehydrogenase [K00382; EC 1.8.1.4]
- D0T90_08540: dihydrolipoyl dehydrogenase [K00382; EC 1.8.1.4]
- lpdA (D0T90_09980): dihydrolipoyl dehydrogenase [K00382; EC 1.8.1.4]
- gcvH (D0T90_06670): glycine cleavage system protein GcvH [K02437]

## Modules complete in this genome
- Tetrahydrofolate biosynthesis, GTP => THF (M00126)
- C1-unit interconversion, prokaryotes (M00140)
- Glycine cleavage system (M00621)
